N-acetylmuramate degradation in Vibrio quintilis

Class: Amino-sugar metabolism. Proteins placed by automatic annotation (unreviewed entries).

Member: N-acetylmuramic acid 6-phosphate etherase (EC 4.2.1.126). Genes: murQ (VQ7734_00964, A0A1M7YRQ7)
  N-acetyl-D-muramate 6-phosphate + H2O = N-acetyl-D-glucosamine 6-phosphate + (R)-lactate [RHEA:26410]
